Threonine biosynthesis in Pseudoglutamicibacter albus UMB0715

Genome GCF_002871855.1 (Actinomycetota); 2 of 3 orthologous groups present.

- ThrB, Homoserine kinase (COG0083; EC 2.7.1.39): CJ193_RS09120 (WP_101629525.1, 364 aa)
- ThrC, Threonine synthase (COG0498; EC 4.2.3.1): CJ193_RS09115 (WP_101629526.1, 375 aa)
Not found in this genome: SrkA (COG2334)
